Atrazine degradation - Streptomyces coeruleorubidus
KEGG pathway scoe00791
Organism: Streptomyces coeruleorubidus (Prokaryotes > Bacteria > Actinomycetota > Streptomyces)
Genes are placed on KEGG's reference pathway by orthology. The organism may not use every step.
Class: Metabolism > Xenobiotics biodegradation and metabolism

Reactions
  Urea => CO2. Urea + H2O <=> CO2 + 2 Ammonia (R00131, EC 3.5.1.5). Catalysed by urease subunit alpha: CP976_06545; urease subunit beta: CP976_06550; urease subunit gamma: CP976_06555.
  Urea => Urea-1-carboxylate. ATP + Urea + HCO3- <=> ADP + Orthophosphate + Urea-1-carboxylate (R00774, EC 6.3.4.6). Catalysed by urea/guanidine carboxylase: uca (CP976_04100).
  Urea-1-carboxylate => CO2. Urea-1-carboxylate + H2O <=> 2 CO2 + 2 Ammonia (R00005, EC 3.5.1.54). Catalysed by allophanate hydrolase: CP976_04105.
  Urea => HCO3-. Urea + 2 H2O <=> HCO3- + 2 Ammonia (R13420, EC 3.5.1.5). Catalysed by urease subunit alpha: CP976_06545; urease subunit beta: CP976_06550; urease subunit gamma: CP976_06555.
  ATP + Guanidine + HCO3- <=> ADP + Orthophosphate + Carboxyguanidine (R13626, EC 6.3.4.26). Catalysed by urea/guanidine carboxylase: uca.
  Carboxyguanidine + H2O <=> Urea-1-carboxylate + Ammonia (R13628, EC 3.5.1.140). Catalysed by carboxyguanidine deiminase: CP976_04090; carboxyguanidine deiminase: CP976_04095.
